Pectin degradation in Paenibacillus oralis

Class: Glycan metabolism. Proteins placed by automatic annotation (unreviewed entries).

Sub-pathway: 2-dehydro-3-deoxy-D-gluconate from pectin
Step 1 of 5: pectinesterase (EC 3.1.1.11). Genes: EHV15_20795 (A0A3P3U9F0), EHV15_26230 (A0A3P3UHB1)
  [(1->4)-alpha-D-galacturonosyl methyl ester](n) + n H2O = [(1->4)-alpha-D-galacturonosyl](n) + n methanol + n H(+) [RHEA:22380]
Step 4 of 5: 5-dehydro-4-deoxy-D-glucuronate isomerase (EC 5.3.1.17). Genes: kduI (EHV15_30710, A0A3P3UEE5)
  5-dehydro-4-deoxy-D-glucuronate = 3-deoxy-D-glycero-2,5-hexodiulosonate [RHEA:23896]
